Organism: Lactiplantibacillus mudanjiangensis. Proteins placed by automatic annotation (unreviewed entries).

Sub-pathway: glycerone phosphate from L-rhamnose
Step 1 of 3: L-rhamnose isomerase (EC 5.3.1.14). Genes: rhaA (MUDAN_MDHGFNIF_00315, A0A660DVC1)
  L-rhamnopyranose = L-rhamnulose [RHEA:23160]
Step 2 of 3: rhamnulokinase (EC 2.7.1.5). Genes: rhaB (MUDAN_MDHGFNIF_00313, A0A660DUP2)
  L-rhamnulose + ATP = L-rhamnulose 1-phosphate + ADP + H(+) [RHEA:20117]
Step 3 of 3: rhamnulose-1-phosphate aldolase (EC 4.1.2.19). Genes: rhaD (MUDAN_MDHGFNIF_00316, A0A660DZG6)
  L-rhamnulose 1-phosphate = (S)-lactaldehyde + dihydroxyacetone phosphate [RHEA:19689]

Pathway: L-rhamnose degradation (carbohydrate degradation) in Lactiplantibacillus mudanjiangensis.
